Pathway: Naphthalene degradation - Lactiplantibacillus argentoratensis
KEGG pathway larg00626
Organism: Lactiplantibacillus argentoratensis (Prokaryotes > Bacteria > Bacilli > Lactiplantibacillus)
Derived from the reference map by orthology, which does not show that the pathway is active here.
Class: Metabolism > Xenobiotics biodegradation and metabolism

Reactions
  1-Hydroxymethylnaphthalene => 1-Naphthaldehyde. 1-Hydroxymethylnaphthalene + NAD+ <=> 1-Naphthaldehyde + NADH + H+ (R06917, EC 1.1.1.1). Catalysed by acetaldehyde dehydrogenase / alcohol dehydrogenase: LPA65_01435, LPA65_15290.
  (2-Naphthyl)methanol => 2-Naphthaldehyde. (2-Naphthyl)methanol + NAD+ <=> 2-Naphthaldehyde + NADH + H+ (R06927, EC 1.1.1.1). Catalysed by acetaldehyde dehydrogenase / alcohol dehydrogenase: LPA65_01435, LPA65_15290.
